One subsystem of Gut microbiome atlas model msp_0746, a genome-scale metabolic model of unclassified Prevotella (metagenomic species pangenome msp_0746): 44 reactions.
The model file names no subsystems; reactions are grouped by the subsystem or pathway that their identifiers have in BiGG, VMH, KEGG or MetaCyc, so a group may be only a fragment of its pathway.

- ATP + Acetyl-CoA + H2CO3 <=> ADP + Phosphate + H+ + Malonyl-CoA in the cytosol. Acetyl-CoA:carbon-dioxide ligase (ADP-forming) (EC 6.4.1.2), no gene assigned.
- Malonyl-CoA + ACP <=> CoA + Malonyl-acyl-carrierprotein- in the cytosol. malonyl-ACP:[acyl-carrier-protein] transferase (EC 2.3.1.0, 2.3.1.39, 2.3.1.85, 2.3.1.86), no gene assigned.
- H+ + Octanoyl-ACP + Malonyl-acyl-carrierprotein- => CO2 + 3-oxodecanoyl-acp + ACP in the cytosol. Octanoyl-[acyl-carrier protein]:malonyl-[acyl-carrier-protein] (EC 2.3.1.41, 2.3.1.85, 2.3.1.86, 2.3.1.179, 2.3.1.180), no gene assigned.
- NADPH + H+ + 3-oxodecanoyl-acp => NADP + (R)-3-Hydroxydecanoyl-[acyl-carrier protein] in the cytosol. (3R)-3-Hydroxydecanoyl-[acyl-carrier-protein]:NADP+ oxidoreductase (EC 1.1.1.100, 2.3.1.85, 2.3.1.86), no gene assigned.
- (R)-3-Hydroxydecanoyl-[acyl-carrier protein] <=> H2O + (2E)-Decenoyl-[acp] in the cytosol. (3R)-3-Hydroxybutanoyl-[acyl-carrier-protein] hydro-lyase (EC 2.3.1.85, 2.3.1.86, 4.2.1.58, 4.2.1.60, 4.2.1.61), no gene assigned.
- NADH + H+ + (2E)-Decenoyl-[acp] => NAD + Decanoyl-ACP in the cytosol. Decanoyl-[acyl-carrier protein]:malonyl-CoA (EC 1.3.1.9, 2.3.1.86), no gene assigned.
- H+ + Decanoyl-ACP + Malonyl-acyl-carrierprotein- => CO2 + 3-oxododecanoyl-acp + ACP in the cytosol. Decanoyl-[acyl-carrier protein]:malonyl-[acyl-carrier-protein] (EC 2.3.1.41, 2.3.1.85, 2.3.1.86, 2.3.1.179, 2.3.1.180), no gene assigned.
- NADPH + H+ + 3-oxododecanoyl-acp => NADP + D-3-Hydroxydodecanoyl-[acp] in the cytosol. (3R)-3-Hydroxydodecanoyl-[acyl-carrier-protein]:NADP+ oxidoreductase (EC 1.1.1.100, 2.3.1.85, 2.3.1.86), no gene assigned.
- D-3-Hydroxydodecanoyl-[acp] <=> H2O + (2E)-Dodecenoyl-[acp] in the cytosol. (3R)-3-Hydroxybutanoyl-[acyl-carrier-protein] hydro-lyase (EC 2.3.1.85, 2.3.1.86, 4.2.1.58, 4.2.1.60, 4.2.1.61), no gene assigned.
- NADH + H+ + (2E)-Dodecenoyl-[acp] => NAD + Dodecanoyl-ACP in the cytosol. Dodecanoyl-[acyl-carrier protein]:malonyl-CoA (EC 1.3.1.9, 2.3.1.86), no gene assigned.
- H+ + Dodecanoyl-ACP + Malonyl-acyl-carrierprotein- => CO2 + 3-oxotetradecanoyl-acp + ACP in the cytosol. dodecanoyl-[acyl-carrier-protein]:malonyl-[acyl-carrier-protein] (EC 2.3.1.41, 2.3.1.85, 2.3.1.86, 2.3.1.179, 2.3.1.180), no gene assigned.
- NADPH + H+ + 3-oxotetradecanoyl-acp => NADP + HMA in the cytosol. (3R)-3-Hydroxytetradecanoyl-[acyl-carrier-protein]:NADP+ (EC 1.1.1.100, 2.3.1.85, 2.3.1.86), no gene assigned.
- HMA <=> H2O + (2E)-Tetradecenoyl-[acp] in the cytosol. (3R)-3-Hydroxypalmitoyl-[acyl-carrier-protein] hydro-lyase (EC 2.3.1.85, 2.3.1.86, 4.2.1.61), no gene assigned.
- NADH + H+ + (2E)-Tetradecenoyl-[acp] => NAD + Myristoyl-ACP in the cytosol. Tetradecanoyl-[acyl-carrier protein]:malonyl-CoA (EC 1.3.1.9, 2.3.1.86), no gene assigned.
- H+ + Myristoyl-ACP + Malonyl-acyl-carrierprotein- => CO2 + 3-oxohexadecanoyl-acp + ACP in the cytosol. Tetradecanoyl-[acyl-carrier protein]:malonyl-[acyl-carrier-protein] (EC 2.3.1.41, 2.3.1.85, 2.3.1.86, 2.3.1.179, 2.3.1.180), no gene assigned.
- NADPH + H+ + 3-oxohexadecanoyl-acp => NADP + R-3-hydroxypalmitoyl-acyl-carrierprotein- in the cytosol. (3R)-3-Hydroxypalmitoyl-[acyl-carrier-protein]:NADP+ oxidoreductase (EC 1.1.1.100, 2.3.1.85, 2.3.1.86), no gene assigned.
- R-3-hydroxypalmitoyl-acyl-carrierprotein- <=> H2O + (2E)-Hexadecenoyl-[acp] in the cytosol. (3R)-3-Hydroxypalmitoyl-[acyl-carrier-protein] hydro-lyase (EC 2.3.1.85, 2.3.1.86, 4.2.1.61), no gene assigned.
- NADH + H+ + (2E)-Hexadecenoyl-[acp] => NAD + hexadecanoyl-acp in the cytosol. Hexadecanoyl-[acyl-carrier protein]:malonyl-CoA (EC 1.3.1.9, 2.3.1.86), no gene assigned.
- NADPH + H+ + (2E)-Hexadecenoyl-[acp] => NADP + hexadecanoyl-acp in the cytosol. Hexadecanoyl-[acyl-carrier protein:malonyl-CoA (EC 1.3.1.10, 2.3.1.85), no gene assigned.
- NADPH + H+ + (2E)-Tetradecenoyl-[acp] => NADP + Myristoyl-ACP in the cytosol. Tetradecanoyl-[acyl-carrier protein]:malonyl-CoA (EC 1.3.1.10, 2.3.1.85), no gene assigned.
- H2O + Dodecanoyl-ACP => H+ + ddca + ACP in the cytosol. Dodecanoyl-[acyl-carrier-protein] hydrolase (EC 3.1.2.21, 3.1.2.14), no gene assigned.
- NADPH + H+ + (2E)-Dodecenoyl-[acp] => NADP + Dodecanoyl-ACP in the cytosol. Dodecanoyl-[acyl-carrier protein]: malonyl-CoA (EC 1.3.1.10, 2.3.1.85), no gene assigned.
- H2O + Decanoyl-ACP => H+ + Decanoate + ACP in the cytosol. fatty-acyl-ACP hydrolase (EC 3.1.2.14, 3.1.2.-), no gene assigned.
- NADPH + H+ + (2E)-Decenoyl-[acp] => NADP + Decanoyl-ACP in the cytosol. Decanoyl-[acyl-carrier protein]:malonyl-CoA (EC 1.3.1.10, 2.3.1.85), no gene assigned.
- H+ + Butyryl-ACP + Malonyl-acyl-carrierprotein- => CO2 + 3-Oxohexanoyl-[acp] + ACP in the cytosol. butyryl-[acyl-carrier protein]:malonyl-[acyl-carrier-protein] (EC 2.3.1.41, 2.3.1.85, 2.3.1.86, 2.3.1.179, 2.3.1.180), no gene assigned.
- NADPH + H+ + 3-Oxohexanoyl-[acp] => NADP + D-3-Hydroxyhexanoyl-[acp] in the cytosol. (3R)-3-Hydroxyhexanoyl-[acyl-carrier-protein]:NADP+ oxidoreductase (EC 1.1.1.100, 2.3.1.85, 2.3.1.86), no gene assigned.
- D-3-Hydroxyhexanoyl-[acp] <=> H2O + (2E)-Hexenoyl-[acp] in the cytosol. (3R)-3-Hydroxybutanoyl-[acyl-carrier-protein] hydro-lyase (EC 2.3.1.85, 2.3.1.86, 4.2.1.58), no gene assigned.
- NADH + H+ + (2E)-Hexenoyl-[acp] => NAD + Hexanoyl-ACP in the cytosol. Hexanoyl-[acyl-carrier protein]:malonyl-CoA (EC 1.3.1.9, 2.3.1.86), no gene assigned.
- H+ + Hexanoyl-ACP + Malonyl-acyl-carrierprotein- => CO2 + 3-oxooctanoyl-acp + ACP in the cytosol. hexanoyl-[acyl-carrier protein]:malonyl-[acyl-carrier-protein] (EC 2.3.1.41, 2.3.1.85, 2.3.1.86, 2.3.1.179, 2.3.1.180), no gene assigned.
- NADPH + H+ + 3-oxooctanoyl-acp => NADP + (R)-3-Hydroxyoctanoyl-[acyl-carrier protein] in the cytosol. (3R)-3-Hydroxyoctanoyl-[acyl-carrier-protein]:NADP+ oxidoreductase (EC 1.1.1.100, 2.3.1.85, 2.3.1.86), no gene assigned.
- (R)-3-Hydroxyoctanoyl-[acyl-carrier protein] <=> H2O + (2E)-Octenoyl-[acp] in the cytosol. (3R)-3-Hydroxybutanoyl-[acyl-carrier-protein] hydro-lyase (EC 2.3.1.85, 2.3.1.86, 4.2.1.58, 4.2.1.59, 4.2.1.61), no gene assigned.
- NADH + H+ + (2E)-Octenoyl-[acp] => NAD + Octanoyl-ACP in the cytosol. Octanoyl-[acyl-carrier protein]:malonyl-CoA (EC 1.3.1.9, 2.3.1.86), no gene assigned.
- H2O + Octanoyl-ACP => H+ + octanoate + ACP in the cytosol. fatty-acyl-ACP hydrolase (EC 3.1.2.14, 3.1.2.-), no gene assigned.
- NADPH + H+ + (2E)-Octenoyl-[acp] => NADP + Octanoyl-ACP in the cytosol. Octanoyl-[acyl-carrier protein]:malonyl-CoA (EC 1.3.1.10, 2.3.1.85), no gene assigned.
- NADPH + H+ + (2E)-Hexenoyl-[acp] => NADP + Hexanoyl-ACP in the cytosol. Hexanoyl-[acyl-carrier protein]:oxoacyl- and enoyl-reducing and (EC 1.3.1.10, 2.3.1.85), no gene assigned.
- H+ + Malonyl-acyl-carrierprotein- + Acetyl-ACP => CO2 + Acetoacetyl-ACP + ACP in the cytosol. Acyl-[acyl-carrier-protein]:malonyl-[acyl-carrier-protein] (EC 2.3.1.41, 2.3.1.85, 2.3.1.86, 2.3.1.179, 2.3.1.180), no gene assigned.
- NADP + (R)-3-Hydroxybutanoyl-[acyl-carrier protein] <=> NADPH + H+ + Acetoacetyl-ACP in the cytosol. (3R)-3-Hydroxybutanoyl-[acyl-carrier protein]:NADP+ oxidoreductase (EC 1.1.1.100, 2.3.1.85, 2.3.1.86), no gene assigned.
- ATP + CoA + H+ + Palmitate => PPi + AMP + Palmitoyl-CoA in the cytosol. Palmitate:CoA ligase (AMP-forming) (EC 6.2.1.3), no gene assigned.
- (R)-3-Hydroxybutanoyl-[acyl-carrier protein] <=> H2O + But-2-enoyl-[acyl-carrier protein] in the cytosol. (3R)-3-Hydroxybutanoyl-[acyl-carrier-protein] hydro-lyase (EC 4.2.1.58), no gene assigned.
- NADH + H+ + But-2-enoyl-[acyl-carrier protein] => NAD + Butyryl-ACP in the cytosol. Butyryl-[acyl-carrier protein]:malonyl-CoA (EC 1.3.1.9, 2.3.1.86), no gene assigned.
- NADPH + H+ + But-2-enoyl-[acyl-carrier protein] => NADP + Butyryl-ACP in the cytosol. Butyryl-[acyl-carrier protein]:malonyl-CoA (EC 1.3.1.10), no gene assigned.
- NADPH + H+ + 3-Oxostearoyl-[acp] => NADP + 3-Hydroxystearoyl-[acp] in the cytosol. 3oxoacyl-acp reductase (c18:0) (EC 1.1.1.100), no gene assigned.
- H2O + (2E)-Octadecenoyl-[acp] => 3-Hydroxystearoyl-[acp] in the cytosol. 3hydroxyacyl-acp dehydratase (c18:0) (EC 4.2.1.-), no gene assigned.
- NADH + H+ + (2E)-Octadecenoyl-[acp] => NAD + Stearoyl-[acyl-carrier protein] in the cytosol. rxn07579 (EC 1.3.1.-), no gene assigned.

Subsystem: Fatty acid biosynthesis